Organism: Neonectria ditissima. Proteins placed by automatic annotation (unreviewed entries).

Sub-pathway: lanosterol from farnesyl diphosphate
Step 1 of 3: squalene synthase (EC 2.5.1.21). Genes: AK830_g631 (A0A0P7BWL9)
  2 (2E,6E)-farnesyl diphosphate + NADPH + H(+) = squalene + 2 diphosphate + NADP(+) [RHEA:32295]
  2 (2E,6E)-farnesyl diphosphate + NADH + H(+) = squalene + 2 diphosphate + NAD(+) [RHEA:32299]
Step 2 of 3: squalene monooxygenase (EC 1.14.14.17). Genes: AK830_g10797 (A0A0P7B2W3), AK830_g2208 (A0A0P7BKS2)
  squalene + reduced [NADPH--hemoprotein reductase] + O2 = (S)-2,3-epoxysqualene + oxidized [NADPH--hemoprotein reductase] + H2O + H(+) [RHEA:25282]

Pathway: lanosterol biosynthesis (terpene metabolism) in Neonectria ditissima.
